A KEGG organism pathway
Organism: Kaistia sp. 32K (Prokaryotes > Bacteria > Alphaproteobacteria > Kaistia)
The steps and any description are KEGG's general ones. This genome's genes are matched to them by orthology.

Reaction sequence 1 (genes listed for only part of it):
Step 1: L-Glutamate => 4-Aminobutanoate. L-Glutamate <=> 4-Aminobutanoate + CO2 (R00261, EC 4.1.1.15). Catalysed by glutamate decarboxylase: gadA (K32_41670).
Step 2: 4-Aminobutanoate <=> Succinate semialdehyde. Reaction R01648 or R10178. No gene is listed for this step.
Step 3: Succinate semialdehyde => Succinate. Succinate semialdehyde + NAD+ + H2O <=> Succinate + NADH + H+ (R00713, EC 1.2.1.16). Catalysed by succinate-semialdehyde dehydrogenase / glutarate-semialdehyde dehydrogenase: K32_08420, davD (K32_18750), gabD_1 (K32_27740), K32_41260, gabD_2 (K32_47430). Alternatively: Succinate semialdehyde + NADP+ + H2O <=> Succinate + NADPH + H+ (R00714, EC 1.2.1.16, 1.2.1.79). Catalysed by succinate-semialdehyde dehydrogenase / glutarate-semialdehyde dehydrogenase: K32_08420, davD, gabD_1, K32_41260, gabD_2.

Reaction sequence 2 (genes listed for only part of it):
Step 1: Acetyl-CoA <=> Acetoacetyl-CoA. 2 Acetyl-CoA <=> CoA + Acetoacetyl-CoA (R00238, EC 2.3.1.9). Catalysed by acetyl-CoA C-acetyltransferase: phbA (K32_39710).
Step 2: Acetoacetyl-CoA + Acetyl-CoA => (S)-3-Hydroxy-3-methylglutaryl-CoA. Reaction R01978. No gene is listed for this step.
Step 3: (S)-3-Hydroxy-3-methylglutaryl-CoA => Acetoacetate + Acetyl-CoA. Reaction R01360. No gene is listed for this step.
Step 4: Acetoacetate <=> (R)-3-Hydroxybutanoate. (R)-3-Hydroxybutanoate + NAD+ <=> Acetoacetate + NADH + H+ (R01361, EC 1.1.1.30). Catalysed by 3-hydroxybutyrate dehydrogenase: K32_40060.
Step 5: From the product of step 3: Acetoacetate => Acetone. Acetoacetate <=> Acetone + CO2 (R01366, EC 4.1.1.4). Catalysed by acetoacetate decarboxylase: adc (K32_06370).

Further reactions:
- Acetoacetate => Acetoacetyl-CoA. ATP + Acetoacetate + CoA <=> AMP + Diphosphate + Acetoacetyl-CoA (R01357, EC 6.2.1.16). Catalysed by acetoacetyl-CoA synthetase: K32_04600.
- Succinate <=> Fumarate. Quinone + Succinate <=> Hydroquinone + Fumarate (R02164, EC 1.3.5.1). Catalysed by succinate dehydrogenase flavoprotein subunit: sdhA (K32_42730); succinate dehydrogenase iron-sulfur subunit: K32_42710; succinate dehydrogenase cytochrome b subunit: K32_42750; succinate dehydrogenase membrane anchor subunit: K32_42740.
- Pyruvate => (S)-2-Acetolactate. (S)-2-Acetolactate + CO2 <=> 2 Pyruvate (R00226, EC 2.2.1.6). Catalysed by acetolactate synthase I/II/III large subunit: K32_04650, ilvI (K32_29940); acetolactate synthase I/III small subunit: ilvH (K32_29930).
- (R)-Acetoin <=> (R,R)-Butane-2,3-diol. (R,R)-Butane-2,3-diol + NAD+ <=> (R)-Acetoin + NADH + H+ (R02946, EC 1.1.1.4). Catalysed by meso-butanediol dehydrogenase / (S,S)-butanediol dehydrogenase / diacetyl reductase: K32_07430, K32_31250; alcohol / (R,R)-butanediol / aldehyde dehydrogenase: K32_06480.
- Diacetyl => (R)-Acetoin. (R)-Acetoin + NAD+ <=> Diacetyl + NADH + H+ (R02855, EC 1.1.1.303). Catalysed by meso-butanediol dehydrogenase / (S,S)-butanediol dehydrogenase / diacetyl reductase: K32_07430, K32_31250.
- Diacetyl => (S)-Acetoin. Diacetyl + NADH + H+ <=> (S)-Acetoin + NAD+ (R09078, EC 1.1.1.304). Catalysed by meso-butanediol dehydrogenase / (S,S)-butanediol dehydrogenase / diacetyl reductase: K32_07430, K32_31250.
- (S)-Acetoin <=> (S,S)-Butane-2,3-diol. (S,S)-Butane-2,3-diol + NAD+ <=> (S)-Acetoin + NADH + H+ (R03707, EC 1.1.1.76). Catalysed by meso-butanediol dehydrogenase / (S,S)-butanediol dehydrogenase / diacetyl reductase: K32_07430, K32_31250.
- Crotonoyl-CoA <=> (S)-3-Hydroxybutanoyl-CoA. (S)-3-Hydroxybutanoyl-CoA <=> Crotonoyl-CoA + H2O (R03026, EC 4.2.1.17). Catalysed by enoyl-CoA hydratase: fadB (K32_46520).
- (S)-3-Hydroxybutanoyl-CoA <=> Acetoacetyl-CoA. (S)-3-Hydroxybutanoyl-CoA + NADP+ <=> Acetoacetyl-CoA + NADPH + H+ (R01976, EC 1.1.1.157). Catalysed by 3-hydroxybutyryl-CoA dehydrogenase: K32_39460.
- (R)-3-Hydroxybutanoyl-CoA <=> Acetoacetyl-CoA. (R)-3-Hydroxybutanoyl-CoA + NADP+ <=> Acetoacetyl-CoA + NADPH + H+ (R01977, EC 1.1.1.36). Catalysed by acetoacetyl-CoA reductase: K32_39700.
- (R)-3-Hydroxybutanoyl-CoA <=> Poly-beta-hydroxybutyrate. n (R)-3-Hydroxybutanoyl-CoA <=> Poly-beta-hydroxybutyrate + n CoA (R04254, EC 2.3.1.304). Catalysed by poly[(R)-3-hydroxyalkanoate] polymerase subunit PhaC: K32_22100.
- Poly-beta-hydroxybutyrate <=> (R)-3-((R)-3-Hydroxybutanoyloxy)butanoate. Poly-beta-hydroxybutyrate + H2O <=> Poly[(R)-3-hydroxybutanoate]x + (R)-3-((R)-3-Hydroxybutanoyloxy)butanoate (R05118, EC 3.1.1.75). Catalysed by poly(3-hydroxybutyrate) depolymerase: K32_45760.
- 4-Hydroxybutanoic acid <=> Succinate semialdehyde. 4-Hydroxybutanoic acid + NAD+ <=> Succinate semialdehyde + NADH + H+ (R01644, EC 1.1.1.61). Catalysed by 4-hydroxybutyrate dehydrogenase: K32_18230.
- 2-Hydroxyglutarate <=> 2-Hydroxyglutaryl-CoA. Acetyl-CoA + 2-Hydroxyglutarate <=> Acetate + 2-Hydroxyglutaryl-CoA (R04000, EC 2.8.3.12). Catalysed by glutaconate CoA-transferase, subunit A: K32_16330; glutaconate CoA-transferase, subunit B: catJ (K32_16340).
- Succinyl-CoA <=> Succinate. Succinyl-CoA + Acetate <=> Acetyl-CoA + Succinate (R10343, EC 2.8.3.18). Catalysed by succinyl-CoA:acetate CoA-transferase: K32_30280.
- meso-2,3-Butanediol <=> (R)-Acetoin. meso-2,3-Butanediol + NAD+ <=> (R)-Acetoin + NADH + H+ (R10505, EC 1.1.1.-). Catalysed by meso-butanediol dehydrogenase / (S,S)-butanediol dehydrogenase / diacetyl reductase: K32_07430, K32_31250.

This pathway is Butanoate metabolism - Kaistia sp. 32K.
KEGG pathway kai00650
Class: Metabolism > Carbohydrate metabolism
